Protoporphyrin-IX biosynthesis in Rheinheimera lutimaris

Class: Porphyrin-containing compound metabolism. Proteins placed by automatic annotation (unreviewed entries).

Sub-pathway: 5-aminolevulinate from L-glutamyl-tRNA(Glu)
Step 1 of 2: glutamyl-tRNA reductase (EC 1.2.1.70). Genes: hemA (HRH59_17165, A0A7Y5ATX2)
  (S)-4-amino-5-oxopentanoate + tRNA(Glu) + NADP(+) = L-glutamyl-tRNA(Glu) + NADPH + H(+) [RHEA:12344]
Step 2 of 2: glutamate-1-semialdehyde 2,1-aminomutase (EC 5.4.3.8). Genes: hemL (HRH59_00265, A0A7Y5AMB6)
  (S)-4-amino-5-oxopentanoate = 5-aminolevulinate [RHEA:14265]

Sub-pathway: coproporphyrinogen-III from 5-aminolevulinate
Step 1 of 4: porphobilinogen synthase (EC 4.2.1.24). Genes: hemB (HRH59_14340, A0A7Y5ASZ0)
  2 5-aminolevulinate = porphobilinogen + 2 H2O + H(+) [RHEA:24064]
Step 2 of 4: hydroxymethylbilane synthase (EC 2.5.1.61). Genes: hemC (HRH59_18065, A0A7Y5AU27)
  4 porphobilinogen + H2O = hydroxymethylbilane + 4 NH4(+) [RHEA:13185]
Step 3 of 4: uroporphyrinogen-III synthase (EC 4.2.1.75). Genes: HRH59_18070 (A0A7Y5AU90)
  hydroxymethylbilane = uroporphyrinogen III + H2O [RHEA:18965]
Step 4 of 4: uroporphyrinogen decarboxylase (EC 4.1.1.37). Genes: hemE (HRH59_12985, A0A7Y5AS20)
  uroporphyrinogen III + 4 H(+) = coproporphyrinogen III + 4 CO2 [RHEA:19865]

Sub-pathway: protoporphyrinogen-IX from coproporphyrinogen-III (AdoMet route)
Step 1 of 1: coproporphyrinogen dehydrogenase (EC 1.3.98.3). Genes: hemN (HRH59_05800, A0A7Y5APE4), hemN (HRH59_07155, A0A7Y5EI37)
  coproporphyrinogen III + 2 S-adenosyl-L-methionine = protoporphyrinogen IX + 2 5'-deoxyadenosine + 2 L-methionine + 2 CO2 [RHEA:15425]

Sub-pathway: protoporphyrinogen-IX from coproporphyrinogen-III (O2 route)
Step 1 of 1: coproporphyrinogen oxidase (EC 1.3.3.3). Genes: hemF (HRH59_17715, A0A7Y5ATQ5)
  coproporphyrinogen III + O2 + 2 H(+) = protoporphyrinogen IX + 2 CO2 + 2 H2O [RHEA:18257]

Sub-pathway: protoporphyrin-IX from protoporphyrinogen-IX
Step 1 of 1. Genes: HRH59_00255 (A0A7Y5AMA5)
  protoporphyrinogen IX + 3 A = protoporphyrin IX + 3 AH2 [RHEA:62000]
